Redox homeostasis > thiol-based redox regulation > thioredoxin activities > Y-type thioredoxin
Allium sativum, MapMan bin assignment (PLAZA 5.0)

Identifier: 10.4.3.6
Parent bin: Redox homeostasis > thiol-based redox regulation > thioredoxin activities

Genes assigned to this bin (1):
- Asa0G05219
